ZMYND8: predicted functional interactions
Reactome functional interaction network. Organism: Homo sapiens.

ZMYND8 has a predicted functional interaction (classifier score) with CHD4 (0.88), CIC (0.92), DHX9 (0.88), E2F6 (0.91), GATAD1 (0.91), GATAD2A (0.88), GATAD2B (0.88), HDAC1 (0.88), HDAC2 (0.88), INTS3 (0.88), INTS6 (0.89), KDM1A (0.88), KDM5C (0.88), MBD2 (0.88), MBD3 (0.88), MTA1 (0.88), MTA2 (0.88), MTA3 (0.91), PBXIP1 (0.91), RBBP4 (0.88), RBBP7 (0.89), RCOR1 (0.88), RREB1 (0.88), SMARCA4 (0.89), TRIM28 (0.88), TSPYL2 (0.89), ZNF219 (0.92), ZNF532 (0.88), ZNF592 (0.88), ZNF687 (0.88).